A KEGG organism pathway
Organism: Symbiopectobacterium purcellii (Prokaryotes > Bacteria > Enterobacteria > Symbiopectobacterium)
The steps and any description are KEGG's general ones. This genome's genes are matched to them by orthology.

## Reaction sequence 1
(1) L-Glutamate => L-Glutamyl 5-phosphate. ATP + L-Glutamate <=> ADP + L-Glutamyl 5-phosphate (R00239, EC 2.7.2.11). Catalysed by glutamate 5-kinase: proB (K6K13_16505).
(2) L-Glutamyl 5-phosphate => L-Glutamate 5-semialdehyde. L-Glutamate 5-semialdehyde + Orthophosphate + NADP+ <=> L-Glutamyl 5-phosphate + NADPH + H+ (R03313, EC 1.2.1.41). Catalysed by glutamate-5-semialdehyde dehydrogenase: proA (K6K13_16500).
(3) L-Glutamate 5-semialdehyde <=> (S)-1-Pyrroline-5-carboxylate. L-Glutamate 5-semialdehyde <=> (S)-1-Pyrroline-5-carboxylate + H2O (R03314). Non-enzymatic.
(4) (S)-1-Pyrroline-5-carboxylate <=> L-Proline. L-Proline + NADP+ <=> (S)-1-Pyrroline-5-carboxylate + NADPH + H+ (R01251, EC 1.5.1.2). Catalysed by pyrroline-5-carboxylate reductase: proC (K6K13_17360), K6K13_00265, proC (K6K13_00270).

## Reaction sequence 2
(1) L-Arginine => L-Ornithine. L-Arginine + H2O <=> L-Ornithine + Urea (R00551, EC 3.5.3.1). Catalysed by arginase: K6K13_07100.
(2) L-Ornithine => Putrescine. L-Ornithine <=> Putrescine + CO2 (R00670, EC 4.1.1.17). Catalysed by ornithine decarboxylase: K6K13_19425.

## Reaction sequence 3
(1) L-Proline => (S)-1-Pyrroline-5-carboxylate. L-Proline + Quinone <=> (S)-1-Pyrroline-5-carboxylate + Hydroquinone (R01253, EC 1.5.5.2). Catalysed by RHH-type transcriptional regulator, proline utilization regulon repressor / proline dehydrogenase / delta 1-pyrroline-5-carboxylate dehydrogenase: putA (K6K13_22295).
(2) (S)-1-Pyrroline-5-carboxylate <=> L-Glutamate 5-semialdehyde. L-Glutamate 5-semialdehyde <=> (S)-1-Pyrroline-5-carboxylate + H2O (R03314). Non-enzymatic.
(3) L-Glutamate 5-semialdehyde => L-Glutamate. L-Glutamate 5-semialdehyde + NADP+ + H2O <=> L-Glutamate + NADPH + H+ (R13148, EC 1.2.1.88). Catalysed by RHH-type transcriptional regulator, proline utilization regulon repressor / proline dehydrogenase / delta 1-pyrroline-5-carboxylate dehydrogenase: putA.

## Reaction sequence 4 (genes listed for only part of it)
(1) L-Arginine => Agmatine. L-Arginine <=> Agmatine + CO2 (R00566, EC 4.1.1.19). Catalysed by arginine decarboxylase: speA (K6K13_05390).
(2) Agmatine => Putrescine. Reaction R01157. No gene is listed for this step.
(3) New starting compound: S-Adenosyl-L-methionine => S-Adenosylmethioninamine. S-Adenosyl-L-methionine + H+ <=> S-Adenosylmethioninamine + CO2 (R00178, EC 4.1.1.50). Catalysed by S-adenosylmethionine decarboxylase: speD (K6K13_15815).
(4) S-Adenosylmethioninamine + Putrescine => Spermidine. S-Adenosylmethioninamine + Putrescine <=> 5'-Methylthioadenosine + Spermidine (R01920, EC 2.5.1.16). Catalysed by spermidine synthase: speE (K6K13_15810).

## Further reactions
- (S)-1-Pyrroline-5-carboxylate <=> L-Proline. L-Proline + NAD+ <=> (S)-1-Pyrroline-5-carboxylate + NADH + H+ (R01248, EC 1.5.1.2). Catalysed by pyrroline-5-carboxylate reductase: proC, K6K13_00265.
- Octopine => L-Arginine. Octopine + H2O + Acceptor <=> L-Arginine + Pyruvate + Reduced acceptor (R12707). Catalysed by octopine oxidase subunit A: K6K13_00090; octopine oxidase subunit B: K6K13_00100.
- Agmatine => N-Carbamoylputrescine. Agmatine + H2O <=> N-Carbamoylputrescine + Ammonia (R01416, EC 3.5.3.12). Catalysed by agmatine deiminase: aguA (K6K13_00710).
- N-Carbamoylputrescine => Putrescine. N-Carbamoylputrescine + H2O <=> Putrescine + CO2 + Ammonia (R01152, EC 3.5.1.53). Catalysed by N-carbamoylputrescine amidase: aguB (K6K13_00705).
- 4-Aminobutyraldehyde => 4-Aminobutanoate. 4-Aminobutyraldehyde + NAD+ + H2O <=> 4-Aminobutanoate + NADH + H+ (R02549, EC 1.2.1.19). Catalysed by aminobutyraldehyde dehydrogenase: patD (K6K13_07360).
- Putrescine => N-Acetylputrescine. Acetyl-CoA + Putrescine <=> CoA + N-Acetylputrescine (R01154, EC 2.3.1.57). Catalysed by diamine N-acetyltransferase: speG (K6K13_05930).
- Putrescine => 4-Aminobutyraldehyde. Putrescine + 2-Oxoglutarate <=> 4-Aminobutyraldehyde + L-Glutamate (R01155, EC 2.6.1.82). Catalysed by putrescine aminotransferase: ygjG (K6K13_07365).
- Creatinine => N-Methylhydantoin. Creatinine + H2O <=> N-Methylhydantoin + Ammonia (R02922, EC 3.5.4.21). Catalysed by cytosine/creatinine deaminase: codA (K6K13_17325).
- N-Methylhydantoin <=> N-Carbamoylsarcosine. ATP + N-Methylhydantoin + 2 H2O <=> ADP + Orthophosphate + N-Carbamoylsarcosine (R03187, EC 3.5.2.14). Catalysed by N-methylhydantoinase A: K6K13_17715; N-methylhydantoinase B: K6K13_17720.
- L-Glutamate 5-semialdehyde => L-Glutamate. L-Glutamate 5-semialdehyde + NAD+ + H2O <=> L-Glutamate + NADH + H+ (R00245, EC 1.2.1.88). Catalysed by RHH-type transcriptional regulator, proline utilization regulon repressor / proline dehydrogenase / delta 1-pyrroline-5-carboxylate dehydrogenase: putA.
- (S)-1-Pyrroline-5-carboxylate => L-Glutamate. (S)-1-Pyrroline-5-carboxylate + NAD+ + 2 H2O <=> L-Glutamate + NADH + H+ (R00707, EC 1.2.1.88). Catalysed by RHH-type transcriptional regulator, proline utilization regulon repressor / proline dehydrogenase / delta 1-pyrroline-5-carboxylate dehydrogenase: putA.
- L-1-Pyrroline-3-hydroxy-5-carboxylate => Hydroxyproline. Hydroxyproline + NAD+ <=> L-1-Pyrroline-3-hydroxy-5-carboxylate + NADH + H+ (R03291, EC 1.5.1.2). Catalysed by pyrroline-5-carboxylate reductase: proC, K6K13_00265.
- L-1-Pyrroline-3-hydroxy-5-carboxylate => Hydroxyproline. Hydroxyproline + NADP+ <=> L-1-Pyrroline-3-hydroxy-5-carboxylate + NADPH + H+ (R03293, EC 1.5.1.2). Catalysed by pyrroline-5-carboxylate reductase: proC, K6K13_00265.
- L-4-Hydroxyglutamate semialdehyde => L-erythro-4-Hydroxyglutamate. L-erythro-4-Hydroxyglutamate + NADH + H+ <=> L-4-Hydroxyglutamate semialdehyde + NAD+ + H2O (R05051, EC 1.2.1.88). Catalysed by RHH-type transcriptional regulator, proline utilization regulon repressor / proline dehydrogenase / delta 1-pyrroline-5-carboxylate dehydrogenase: putA.
- L-erythro-4-Hydroxyglutamate => (4R)-4-Hydroxy-2-oxoglutarate. L-erythro-4-Hydroxyglutamate + 2-Oxoglutarate <=> (4R)-4-Hydroxy-2-oxoglutarate + L-Glutamate (R05052, EC 2.6.1.1). Catalysed by aspartate aminotransferase: K6K13_11830.
- L-erythro-4-Hydroxyglutamate => (4R)-4-Hydroxy-2-oxoglutarate. D-Aspartate + (4R)-4-Hydroxy-2-oxoglutarate <=> Oxaloacetate + L-erythro-4-Hydroxyglutamate (R05053, EC 2.6.1.21). Catalysed by D-alanine transaminase: K6K13_14460.
- L-1-Pyrroline-3-hydroxy-5-carboxylate => L-erythro-4-Hydroxyglutamate. L-1-Pyrroline-3-hydroxy-5-carboxylate + NAD+ + 2 H2O <=> L-erythro-4-Hydroxyglutamate + NADH + H+ (R04444, EC 1.2.1.88). Catalysed by RHH-type transcriptional regulator, proline utilization regulon repressor / proline dehydrogenase / delta 1-pyrroline-5-carboxylate dehydrogenase: putA.
- L-1-Pyrroline-3-hydroxy-5-carboxylate => L-erythro-4-Hydroxyglutamate. L-1-Pyrroline-3-hydroxy-5-carboxylate + NADP+ + 2 H2O <=> L-erythro-4-Hydroxyglutamate + NADPH + H+ (R04445, EC 1.2.1.88). Catalysed by RHH-type transcriptional regulator, proline utilization regulon repressor / proline dehydrogenase / delta 1-pyrroline-5-carboxylate dehydrogenase: putA.

This pathway is Arginine and proline metabolism - Symbiopectobacterium purcellii.
KEGG pathway sym00330
Class: Metabolism > Amino acid metabolism

## Modules complete in this genome
- Polyamine biosynthesis, arginine => ornithine => putrescine (M00134)
- Proline biosynthesis, glutamate => proline (M00015)
- Proline degradation, proline => glutamate (M00970)
